Pyruvate fermentation to lactate in Serinus canaria

Class: Fermentation. Proteins placed by automatic annotation (unreviewed entries).

Sub-pathway: (S)-lactate from pyruvate
Step 1 of 1: L-lactate dehydrogenase (EC 1.1.1.27). Genes: LDHB (A0A8C9N2W8), LDHA (A0A8C9U920)
  (S)-lactate + NAD(+) = pyruvate + NADH + H(+) [RHEA:23444]
